(S)-3-hydroxy-3-methylglutaryl-CoA degradation in Comamonas testosteroni

Class: Metabolic intermediate metabolism. Proteins placed by automatic annotation (unreviewed entries).

Sub-pathway: acetoacetate from (S)-3-hydroxy-3-methylglutaryl-CoA
Step 1 of 1: hydroxymethylglutaryl-CoA lyase (EC 4.1.3.4). Genes: DZC30_14285 (A0A373FI05), yngG_1 (NCTC10698_00802, A0A8B4RYZ7), yngG_4 (NCTC10698_03522, A0A8B4S8E7)
  (3S)-3-hydroxy-3-methylglutaryl-CoA = acetoacetate + acetyl-CoA [RHEA:24404]
